Pathway: Terpenoid backbone biosynthesis - Marinarcus sediminis PCE-1
KEGG pathway mseq00900
Organism: Marinarcus sediminis PCE-1
The steps and any description are KEGG's general ones. This genome's genes are matched to them by orthology.
Only part of this genome's gene assignments is listed here.
Class: Metabolism > Metabolism of terpenoids and polyketides

[C10-C20 isoprenoid biosynthesis, bacteria (module M00364, partly present)]
1. Dimethylallyl diphosphate + Isopentenyl diphosphate => Geranyl diphosphate. Dimethylallyl diphosphate + Isopentenyl diphosphate <=> Diphosphate + Geranyl diphosphate (R01658, EC 2.5.1.1). Catalysed by geranylgeranyl diphosphate synthase, type II: ACNI3C_01360.
2. Geranyl diphosphate + Isopentenyl diphosphate => trans,trans-Farnesyl diphosphate. Geranyl diphosphate + Isopentenyl diphosphate <=> Diphosphate + trans,trans-Farnesyl diphosphate (R02003, EC 2.5.1.10). Catalysed by geranylgeranyl diphosphate synthase, type II: ACNI3C_01360.
3. trans,trans-Farnesyl diphosphate + Isopentenyl diphosphate => Geranylgeranyl diphosphate. trans,trans-Farnesyl diphosphate + Isopentenyl diphosphate <=> Diphosphate + Geranylgeranyl diphosphate (R02061, EC 2.5.1.29). Catalysed by geranylgeranyl diphosphate synthase, type II: ACNI3C_01360.
